Organism: Donghicola tyrosinivorans. Proteins placed by automatic annotation (unreviewed entries).

Sub-pathway: XMP from IMP
Step 1 of 1: IMP dehydrogenase (EC 1.1.1.205). Genes: guaB (CLV74_104334, A0A2T0WXA4)
  IMP + NAD(+) + H2O = XMP + NADH + H(+) [RHEA:11708]

Pathway: XMP biosynthesis via de novo pathway (purine metabolism) in Donghicola tyrosinivorans.
